Pyrimidine salvage in Obesumbacterium proteus DSM 2777

Genome GCF_001586165.1 (Gammaproteobacteria); 9 of 11 orthologous groups present.

- Cdd, Cytidine deaminase (COG0295; EC 3.5.4.5): DSM2777_RS12790 (WP_061554144.1, 294 aa)
- SsnA, Cytosine deaminase (COG0402; EC 3.5.4.1): DSM2777_RS04935 (WP_061553324.1, 427 aa), DSM2777_RS05500 (WP_061553369.1, 442 aa), DSM2777_RS05520 (WP_046459893.1, 438 aa), DSM2777_RS13610 (WP_046457965.1, 455 aa)
- Upp, Uracil phosphoribosyltransferase (COG0035; EC 2.4.2.9): DSM2777_RS19100 (WP_035503097.1, 208 aa)
- DeoA, Thymidine phosphorylase (COG0213; EC 2.4.2.4): DSM2777_RS21965 (WP_061555155.1, 440 aa)
- NrdB, Ribonucleotide reductase beta subunit (COG0208; EC 1.17.4.1): DSM2777_RS17770 (WP_061554725.1, 376 aa)
- NrdA, Ribonucleotide reductase alpha subunit (COG0209; EC 1.17.4.1): DSM2777_RS17765 (WP_061554724.1, 761 aa)
- Tdk, Thymidine kinase (COG1435; EC 2.7.1.21): DSM2777_RS17360 (WP_046459638.1, 191 aa)
- Udp, Uridine phosphorylase (COG2820; EC 2.4.2.3): DSM2777_RS16750 (WP_061554613.1, 250 aa)
- URH1, Pyrimidine-specific ribonucleoside hydrolase (COG1957; EC 3.2.2.8): DSM2777_RS09035 (WP_237087829.1, 319 aa), DSM2777_RS11670 (WP_061554043.1, 310 aa), DSM2777_RS11675 (WP_061554044.1, 315 aa), DSM2777_RS15880 (WP_061554509.1, 310 aa)
Not found in this genome: PyrR (COG2065), Udk (COG0572)
